Organism: Enterococcus phoeniculicola ATCC BAA-412. Proteins placed by automatic annotation (unreviewed entries).

Sub-pathway: CDP-diacylglycerol from sn-glycerol 3-phosphate
Step 3 of 3: phosphatidate cytidylyltransferase (EC 2.7.7.41). Genes: UC3_00643 (R3X0U0)
  a 1,2-diacyl-sn-glycero-3-phosphate + CTP + H(+) = a CDP-1,2-diacyl-sn-glycerol + diphosphate [RHEA:16229]

Pathway: CDP-diacylglycerol biosynthesis (phospholipid metabolism) in Enterococcus phoeniculicola ATCC BAA-412.
